Organism: Carbonactinospora thermoautotrophica. Proteins placed by automatic annotation (unreviewed entries).

Member: maltokinase (EC 2.7.1.175). Genes: LI90_1197 (A0A132MQ59)
  D-maltose + ATP = alpha-maltose 1-phosphate + ADP + H(+) [RHEA:31915]
Other members. Genes: glgB (LI90_1196, A0A132MNX2)

Pathway: glycogen biosynthesis (glycan biosynthesis) in Carbonactinospora thermoautotrophica.
